Coenzyme metabolism > iron-sulfur cluster assembly machineries > mitochondrial ISC system > transfer phase > NFU4/5 component
Ostreococcus lucimarinus, MapMan bin assignment (Mercator4 X4, Ensembl Plants 39)

Identifier: 7.11.2.2.2
Parent bin: Coenzyme metabolism > iron-sulfur cluster assembly machineries > mitochondrial ISC system > transfer phase

Genes assigned to this bin (1):
- OSTLU_30771 (predicted protein)
